Organism: Desulfovibrio porci. Proteins placed by automatic annotation (unreviewed entries).

Other members. Genes: FYJ44_03355 (A0A6L5XJ45)

Pathway: purine nucleoside salvage (purine metabolism) in Desulfovibrio porci.
